Chorismate biosynthesis in Rhodococcus equi 103S

Class: Metabolic intermediate biosynthesis. Proteins placed by automatic annotation (unreviewed entries).

Sub-pathway: chorismate from D-erythrose 4-phosphate and phosphoenolpyruvate
Step 1 of 7: 3-deoxy-7-phosphoheptulonate synthase (EC 2.5.1.54). Genes: REQ_09180 (A0A3S5Y3B7), aroG (REQ_28040, A0A3S5Y8D1)
  D-erythrose 4-phosphate + phosphoenolpyruvate + H2O = 7-phospho-2-dehydro-3-deoxy-D-arabino-heptonate + phosphate [RHEA:14717]
Step 2 of 7: 3-dehydroquinate synthase (EC 4.2.3.4). Genes: aroB (REQ_21570, A0A3S5Y6U1)
  7-phospho-2-dehydro-3-deoxy-D-arabino-heptonate = 3-dehydroquinate + phosphate [RHEA:21968]
Step 3 of 7: 3-dehydroquinate dehydratase (EC 4.2.1.10). Genes: aroD (REQ_21580, A0A3S5Y6N6)
  3-dehydroquinate = 3-dehydroshikimate + H2O [RHEA:21096]
Step 5 of 7: shikimate kinase (EC 2.7.1.71). Genes: aroK (REQ_21560, A0A3S5Y6M8)
  shikimate + ATP = 3-phosphoshikimate + ADP + H(+) [RHEA:13121]
Step 6 of 7: 3-phosphoshikimate 1-carboxyvinyltransferase (EC 2.5.1.19). Genes: aroA (REQ_33190, A0A3S5Y9U7)
  3-phosphoshikimate + phosphoenolpyruvate = 5-O-(1-carboxyvinyl)-3-phosphoshikimate + phosphate [RHEA:21256]
Step 7 of 7: chorismate synthase (EC 4.2.3.5). Genes: aroF (REQ_21550, A0A3S5Y6P6)
  5-O-(1-carboxyvinyl)-3-phosphoshikimate = chorismate + phosphate [RHEA:21020]
